N-acetylmuramate degradation in Lentibacillus persicus

Class: Amino-sugar metabolism. Proteins placed by automatic annotation (unreviewed entries).

Member: N-acetylmuramic acid 6-phosphate etherase (EC 4.2.1.126). Genes: murQ (SAMN05216238_11913, A0A1I2AYJ9)
  N-acetyl-D-muramate 6-phosphate + H2O = N-acetyl-D-glucosamine 6-phosphate + (R)-lactate [RHEA:26410]
